480036.3 (emmamglass/ProbioticsAndWomensHealth): Aminobenzoate degradation
Organism: Nocardia blacklockiae
12 reactions and 27 genes.
The model file names no subsystems; reactions are grouped by the subsystem or pathway that their identifiers have in BiGG, VMH, KEGG or MetaCyc, so a group may be only a fragment of its pathway.
The model names genes by KEGG entries, such as nod:FOH10_15260. These are probably homologs, not this organism's own genes.

reaction | equation | compartment | EC | gene rule | PMID
Acylamide aminohydrolase | Benzamide + H2O → NH3 + Benzoate | cytosol | 3.5.1.4 | nod:FOH10_15260 or ntp:CRH09_02835 or hpz:HPKB_0305 or lagg:B0E33_10030 or sacc:EYD13_08145 or nsl:BOX37_19695 or nno:NONO_c65920 or sesp:BN6_42000 or ntp:CRH09_10935 or vei:Veis_0353 or plat:C6W10_22560 | -
Nitrile aminohydrolase | Cyanobenzene + 2 H2O ⇌ NH3 + Benzoate | cytosol | 3.5.5.1 | lrs:PX52LOC_04805 | -
rxn07627 | Thiobenzamide + NADPH + O2 + H+ ⇌ Thiobenzamide S-oxide + H2O + NADP | cytosol | 1.14.13.- | saq:Sare_2545 or nad:NCTC11293_04328 or ntp:CRH09_07525 or ntp:CRH09_16870 | -
rxn07628 | Thiobenzamide S-oxide + NADPH + O2 + H+ ⇌ Thiobenzamide S,S-dioxide + H2O + NADP | cytosol | 1.14.13.- | saq:Sare_2545 or nad:NCTC11293_04328 or ntp:CRH09_07525 or ntp:CRH09_16870 | -
vanillin:NAD oxidoreductase | Vanillin + H2O + NAD ⇌ NADH + 2 H+ + Vanillate | cytosol | 1.2.1.67 | pstg:E8M01_18255 | -
vanillate:oxygen oxidoreductase (demethylating) | Vanillate + NADH + O2 + H+ → Protocatechuate + H2O + NAD + Formaldehyde | cytosol | 1.14.13.82 | ecog:FIV45_03055 or mmt:Metme_3553 or bmk:DM80_3366 or hfr:G5S34_21675 | -
5-carboxyvanillate 5-carboxy-lyase (vanillate-forming) | 4-Hydroxy-5-methoxy-1,3-benzenedicarboxylate + H+ → CO2 + Vanillate | cytosol | - | spyg:YGS_C2P0427 or brf:E4M01_02255 | -
4-nitrophenol,NADH:oxygen oxidoreductase (2-hydroxylating) | PNP + NADH + O2 + H+ ⇌ 4-Nitrocatechol + H2O + NAD | cytosol | 1.14.13.29 | rxy:Rxyl_1858 | -
Anthranilate,Nadh:Oxygen Oxidoreductase (1,2-Hydroxylating, Deaminating, Decarboxylating) | Anthranilate + NADH + O2 + 3 H+ → NAD + CO2 + NH3 + Catechol | cytosol | 1.14.12.1 | ntd:EGO55_05300 | -
Anthranilate,Nadph:Oxygen Oxidoreductase (1,2-Hydroxylating, Deaminating, Decarboxylating) | NADPH + O2 + 3 H+ + Anthranilate → NADP + CO2 + NH3 + Catechol | cytosol | 1.14.12.1 | ntd:EGO55_05300 | -
Benzoyl phosphate phosphohydrolase | Benzoyl phosphate + H2O → Phosphate + H+ + Benzoate | cytosol | 3.6.1.7 | nod:FOH10_21500 | -
(S)-2-Hydroxy-2-Phenylacetate:Acceptor 2-Oxidoreductase | (S)-Mandelate + FMN ⇌ Benzoylformate + FMNH2 | cytosol | 1.1.99.31 | bhm:D558_0941 | -